# Protein homeostasis > ubiquitin-proteasome system > ubiquitin-fold protein conjugation > ubiquitin conjugation (ubiquitylation) > regulatory protein (DA1) of ubiquitin receptor activity

Organism: Manihot esculenta
Source: MapMan bin assignment (MapMan store resource 540)

Genes assigned to this bin (5):
- LOC110628066 (protein DA1-related 1)
- LOC110614965 (protein DA1)
- manes.07g121900
- LOC110624138 (protein DA1-related 2)
- LOC110607102 (protein DA1)

Identifier: 19.2.2.1.6
Parent bin: Protein homeostasis > ubiquitin-proteasome system > ubiquitin-fold protein conjugation > ubiquitin conjugation (ubiquitylation)
